Pyridoxal phosphate biosynthesis in Corynebacterium diphtheriae NCTC11397

Genome GCF_001457455.1 (Actinomycetota); 4 of 8 orthologous groups present.

- dxs, Deoxyxylulose-5-phosphate synthase (COG1154; EC 2.2.1.7): AT687_RS06850 (WP_003851769.1, 635 aa)
- pdxK, Pyridoxal/pyridoxine/pyridoxamine kinase (COG2240; EC 2.7.1.35): AT687_RS08335 (WP_014302185.1, 283 aa)
- SNZ1, Pyridoxal 5'-phosphate synthase subunit PdxS (COG0214; EC 4.3.3.6): AT687_RS00740 (WP_021334768.1, 297 aa)
- SNZ2, Pyridoxal 5'-phosphate synthase subunit PdxT (glutamine amidotransferase) (COG0311; EC 4.3.3.6): AT687_RS00745 (WP_014318506.1, 185 aa)
Not found in this genome: PdxB (COG1052), pdxA (COG1995), pdxJ (COG0854), pdxH (COG0259)
